Organism: Kitasatospora gansuensis. Proteins placed by automatic annotation (unreviewed entries).

Sub-pathway: (4-hydroxyphenyl)pyruvate from prephenate (NAD(+) route)
Step 1 of 1: prephenate dehydrogenase (EC 1.3.1.12). Genes: F4556_001702 (A0A7W7WFV3)
  prephenate + NAD(+) = 3-(4-hydroxyphenyl)pyruvate + CO2 + NADH [RHEA:13869]

Pathway: L-tyrosine biosynthesis (amino-acid biosynthesis) in Kitasatospora gansuensis.
